# Peptidoglycan biosynthesis - Olleya sp. Bg11-27
KEGG pathway oll00550
Organism: Olleya sp. Bg11-27 (Prokaryotes > Bacteria > Bacteroidota > Olleya)
The steps and any description are KEGG's general ones. This genome's genes are matched to them by orthology.
Class: Metabolism > Glycan biosynthesis and metabolism

Peptidoglycan is a macromolecule made of long aminosugar strands cross-linked by short peptides. It forms the cell wall in bacteria surrounding the cytoplasmic membrane. The glycan strands are typically comprised of repeating N-acetylglucosamine (GlcNAc) and N-acetylmuramic acid (MurNAc) disaccharides. Each MurNAc is linked to a peptide of three to five amino acid residues. Disaccharide subunits are first assembled on the cytoplasmic side of the bacterial membrane on a polyisoprenoid anchor (lipid I and II). Polymerization of disaccharide subunits by transglycosylases and cross-linking of glycan strands by transpeptidases occur on the other side of the membrane. Bacterial cell wall biosynthesis inhibitors form a major class of antibiotics.

Reactions
UDP-N-acetyl-alpha-D-glucosamine => UDP-N-acetyl-3-(1-carboxyvinyl)-D-glucosamine. Phosphoenolpyruvate + UDP-N-acetyl-alpha-D-glucosamine <=> UDP-N-acetyl-3-(1-carboxyvinyl)-D-glucosamine + Orthophosphate (R00660, EC 2.5.1.7). Catalysed by UDP-N-acetylglucosamine 1-carboxyvinyltransferase: murA (CW732_09990).
UDP-N-acetyl-3-(1-carboxyvinyl)-D-glucosamine => UDP-N-acetylmuramate. UDP-N-acetylmuramate + NAD+ <=> UDP-N-acetyl-3-(1-carboxyvinyl)-D-glucosamine + NADH + H+ (R03191, EC 1.3.1.98). Catalysed by UDP-N-acetylmuramate dehydrogenase: CW732_07155.
UDP-N-acetylmuramate => UDP-N-acetylmuramoyl-L-alanine. ATP + UDP-N-acetylmuramate + L-Alanine <=> ADP + Orthophosphate + UDP-N-acetylmuramoyl-L-alanine (R03193, EC 6.3.2.8). Catalysed by UDP-N-acetylmuramate--alanine ligase: CW732_05940.
UDP-N-acetylmuramoyl-L-alanine => UDP-N-acetylmuramoyl-L-alanyl-D-glutamate. ATP + UDP-N-acetylmuramoyl-L-alanine + D-Glutamate <=> ADP + Orthophosphate + UDP-N-acetylmuramoyl-L-alanyl-D-glutamate (R02783, EC 6.3.2.9). Catalysed by UDP-N-acetylmuramoylalanine--D-glutamate ligase: murD (CW732_05925).
UDP-N-acetylmuramoyl-L-alanyl-gamma-D-glutamyl-L-lysine + D-Alanyl-D-alanine => UDPMurNAc(oyl-L-Ala-D-gamma-Glu-L-Lys-D-Ala-D-Ala). ATP + UDP-N-acetylmuramoyl-L-alanyl-gamma-D-glutamyl-L-lysine + D-Alanyl-D-alanine <=> ADP + Orthophosphate + UDPMurNAc(oyl-L-Ala-D-gamma-Glu-L-Lys-D-Ala-D-Ala) (R04573, EC 6.3.2.10). Catalysed by UDP-N-acetylmuramoyl-tripeptide--D-alanyl-D-alanine ligase: CW732_19220.
UDPMurNAc(oyl-L-Ala-D-gamma-Glu-L-Lys-D-Ala-D-Ala) + di-trans,poly-cis-Undecaprenyl phosphate => MurAc(oyl-L-Ala-D-gamma-Glu-L-Lys-D-Ala-D-Ala)-diphospho-undecaprenol. UDPMurNAc(oyl-L-Ala-D-gamma-Glu-L-Lys-D-Ala-D-Ala) + di-trans,poly-cis-Undecaprenyl phosphate <=> UMP + MurAc(oyl-L-Ala-D-gamma-Glu-L-Lys-D-Ala-D-Ala)-diphospho-undecaprenol (R05629, EC 2.7.8.13). Catalysed by phospho-N-acetylmuramoyl-pentapeptide-transferase: CW732_05920.
MurAc(oyl-L-Ala-D-gamma-Glu-L-Lys-D-Ala-D-Ala)-diphospho-undecaprenol => Undecaprenyl-diphospho-N-acetylmuramoyl-(N-acetylglucosamine)-L-alanyl-gamma-D-glutamyl-L-lysyl-D-alanyl-D-alanine. MurAc(oyl-L-Ala-D-gamma-Glu-L-Lys-D-Ala-D-Ala)-diphospho-undecaprenol + UDP-N-acetyl-alpha-D-glucosamine <=> Undecaprenyl-diphospho-N-acetylmuramoyl-(N-acetylglucosamine)-L-alanyl-gamma-D-glutamyl-L-lysyl-D-alanyl-D-alanine + UDP (R05662, EC 2.4.1.227). Catalysed by UDP-N-acetylglucosamine--N-acetylmuramyl-(pentapeptide) pyrophosphoryl-undecaprenol N-acetylglucosamine transferase: murG (CW732_05935).
UDP-N-acetylmuramoyl-L-alanyl-D-glutamate => UDP-N-acetylmuramoyl-L-alanyl-gamma-D-glutamyl-meso-2,6-diaminopimelate. ATP + UDP-N-acetylmuramoyl-L-alanyl-D-glutamate + meso-2,6-Diaminoheptanedioate <=> ADP + Orthophosphate + UDP-N-acetylmuramoyl-L-alanyl-gamma-D-glutamyl-meso-2,6-diaminopimelate (R02788, EC 6.3.2.13). Catalysed by UDP-N-acetylmuramoyl-L-alanyl-D-glutamate--2,6-diaminopimelate ligase: CW732_05915.
UDP-N-acetylmuramoyl-L-alanyl-gamma-D-glutamyl-meso-2,6-diaminopimelate + D-Alanyl-D-alanine => UDP-N-acetylmuramoyl-L-alanyl-D-glutamyl-6-carboxy-L-lysyl-D-alanyl-D-alanine. ATP + UDP-N-acetylmuramoyl-L-alanyl-gamma-D-glutamyl-meso-2,6-diaminopimelate + D-Alanyl-D-alanine <=> ADP + Orthophosphate + UDP-N-acetylmuramoyl-L-alanyl-D-glutamyl-6-carboxy-L-lysyl-D-alanyl-D-alanine (R04617, EC 6.3.2.10). Catalysed by UDP-N-acetylmuramoyl-tripeptide--D-alanyl-D-alanine ligase: CW732_19220.
UDP-N-acetylmuramoyl-L-alanyl-D-glutamyl-6-carboxy-L-lysyl-D-alanyl-D-alanine + di-trans,poly-cis-Undecaprenyl phosphate => Undecaprenyl-diphospho-N-acetylmuramoyl-L-alanyl-D-glutamyl-meso-2,6-diaminopimeloyl-D-alanyl-D-alanine. UDP-N-acetylmuramoyl-L-alanyl-D-glutamyl-6-carboxy-L-lysyl-D-alanyl-D-alanine + di-trans,poly-cis-Undecaprenyl phosphate <=> UMP + Undecaprenyl-diphospho-N-acetylmuramoyl-L-alanyl-D-glutamyl-meso-2,6-diaminopimeloyl-D-alanyl-D-alanine (R05630, EC 2.7.8.13). Catalysed by phospho-N-acetylmuramoyl-pentapeptide-transferase: CW732_05920.
Undecaprenyl-diphospho-N-acetylmuramoyl-L-alanyl-D-glutamyl-meso-2,6-diaminopimeloyl-D-alanyl-D-alanine => Undecaprenyl-diphospho-N-acetylmuramoyl-(N-acetylglucosamine)-L-alanyl-D-glutamyl-meso-2,6-diaminopimeloyl-D-alanyl-D-alanine. Undecaprenyl-diphospho-N-acetylmuramoyl-L-alanyl-D-glutamyl-meso-2,6-diaminopimeloyl-D-alanyl-D-alanine + UDP-N-acetyl-alpha-D-glucosamine <=> Undecaprenyl-diphospho-N-acetylmuramoyl-(N-acetylglucosamine)-L-alanyl-D-glutamyl-meso-2,6-diaminopimeloyl-D-alanyl-D-alanine + UDP (R05032, EC 2.4.1.227). Catalysed by UDP-N-acetylglucosamine--N-acetylmuramyl-(pentapeptide) pyrophosphoryl-undecaprenol N-acetylglucosamine transferase: murG.
UDP-N-acetyl-3-(1-carboxyvinyl)-D-glucosamine => UDP-N-acetylmuramate. UDP-N-acetylmuramate + NADP+ <=> UDP-N-acetyl-3-(1-carboxyvinyl)-D-glucosamine + NADPH + H+ (R03192, EC 1.3.1.98). Catalysed by UDP-N-acetylmuramate dehydrogenase: CW732_07155.
D-Alanine <=> D-Alanyl-D-alanine. ATP + 2 D-Alanine <=> ADP + Orthophosphate + D-Alanyl-D-alanine (R01150, EC 6.3.2.4). Catalysed by D-alanine-D-alanine ligase: CW732_18925.
trans,trans-Farnesyl diphosphate => di-trans,poly-cis-Undecaprenyl diphosphate. trans,trans-Farnesyl diphosphate + 8 Isopentenyl diphosphate <=> di-trans,poly-cis-Undecaprenyl diphosphate + 8 Diphosphate (R06447, EC 2.5.1.31). Catalysed by undecaprenyl diphosphate synthase: CW732_00480.
di-trans,poly-cis-Undecaprenyl diphosphate => di-trans,poly-cis-Undecaprenyl phosphate. di-trans,poly-cis-Undecaprenyl diphosphate + H2O <=> di-trans,poly-cis-Undecaprenyl phosphate + Orthophosphate (R05627, EC 3.6.1.27). Catalysed by undecaprenyl-diphosphatase: CW732_04910; undecaprenyl-diphosphatase: CW732_08715.

Other genes on the map
CW732_02615: monofunctional biosynthetic peptidoglycan transglycosylase [K03814; EC 2.4.99.28]
CW732_03540: penicillin-binding protein [K05366; EC 2.4.99.28, 3.4.16.4]
pbpC (CW732_02230): penicillin-binding protein 1C [K05367; EC 2.4.99.28]
CW732_05930: cell division protein FtsW [K03588; EC 2.4.99.28]
CW732_06585: rod shape-determining protein RodA [K05837; EC 2.4.99.28]
mrdA (CW732_06590): penicillin-binding protein 2 [K05515; EC 3.4.16.4]
CW732_05910: penicillin-binding protein [K03587; EC 3.4.16.4]
